Pathway: Folate biosynthesis - Buttiauxella sp. 3AFRM03
KEGG pathway buf00790
Organism: Buttiauxella sp. 3AFRM03 (Prokaryotes > Bacteria > Enterobacteria > Buttiauxella)
The steps and any description are KEGG's general ones. This genome's genes are matched to them by orthology.
Class: Metabolism > Metabolism of cofactors and vitamins

[Tetrahydrofolate biosynthesis, GTP => THF (module M00126, complete in this genome)]
(1) GTP => Formamidopyrimidine nucleoside triphosphate. GTP + H2O <=> Formamidopyrimidine nucleoside triphosphate (R00428, EC 3.5.4.16). Catalysed by GTP cyclohydrolase IA: folE (D8682_23170).
(2) Formamidopyrimidine nucleoside triphosphate => 2,5-Diaminopyrimidine nucleoside triphosphate. Formamidopyrimidine nucleoside triphosphate + H2O <=> 2,5-Diaminopyrimidine nucleoside triphosphate + Formate (R05046, EC 3.5.4.16). Catalysed by GTP cyclohydrolase IA: folE.
(3) 2,5-Diaminopyrimidine nucleoside triphosphate <=> 2,5-Diamino-6-(5'-triphosphoryl-3',4'-trihydroxy-2'-oxopentyl)-amino-4-oxopyrimidine (R05048, EC 3.5.4.16). Catalysed by GTP cyclohydrolase IA: folE.
(4) 2,5-Diamino-6-(5'-triphosphoryl-3',4'-trihydroxy-2'-oxopentyl)-amino-4-oxopyrimidine => 7,8-Dihydroneopterin 3'-triphosphate. 7,8-Dihydroneopterin 3'-triphosphate + H2O <=> 2,5-Diamino-6-(5'-triphosphoryl-3',4'-trihydroxy-2'-oxopentyl)-amino-4-oxopyrimidine (R04639, EC 3.5.4.16). Catalysed by GTP cyclohydrolase IA: folE.
(5) 7,8-Dihydroneopterin 3'-triphosphate => Dihydroneopterin phosphate. 7,8-Dihydroneopterin 3'-triphosphate + H2O <=> Dihydroneopterin phosphate + Diphosphate (R04638, EC 3.6.1.67). Catalysed by dihydroneopterin triphosphate diphosphatase: D8682_04835.
(6) Dihydroneopterin phosphate => 7,8-Dihydroneopterin. Reaction R04621. No gene is listed for this step.
(7) 7,8-Dihydroneopterin => 6-(Hydroxymethyl)-7,8-dihydropterin. 7,8-Dihydroneopterin <=> Glycolaldehyde + 6-(Hydroxymethyl)-7,8-dihydropterin (R03504, EC 4.1.2.25). Catalysed by 7,8-dihydroneopterin aldolase/epimerase/oxygenase: D8682_12125.
(8) 6-(Hydroxymethyl)-7,8-dihydropterin => 6-Hydroxymethyl-7,8-dihydropterin diphosphate. ATP + 6-(Hydroxymethyl)-7,8-dihydropterin <=> AMP + 6-Hydroxymethyl-7,8-dihydropterin diphosphate (R03503, EC 2.7.6.3). Catalysed by 2-amino-4-hydroxy-6-hydroxymethyldihydropteridine diphosphokinase: D8682_11270.
(9) From the product of step 7: 6-(Hydroxymethyl)-7,8-dihydropterin => Dihydropteroate. 6-(Hydroxymethyl)-7,8-dihydropterin + 4-Aminobenzoate <=> Dihydropteroate + H2O (R03066, EC 2.5.1.15). Catalysed by dihydropteroate synthase: D8682_18130.
(10) From the product of step 8: 6-Hydroxymethyl-7,8-dihydropterin diphosphate => Dihydropteroate. 6-Hydroxymethyl-7,8-dihydropterin diphosphate + 4-Aminobenzoate <=> Diphosphate + Dihydropteroate (R03067, EC 2.5.1.15). Catalysed by dihydropteroate synthase: D8682_18130.
(11) Dihydropteroate => Dihydrofolate. ATP + Dihydropteroate + L-Glutamate <=> ADP + Orthophosphate + Dihydrofolate (R02237, EC 6.3.2.12, 6.3.2.17). Catalysed by dihydrofolate synthase / folylpolyglutamate synthase: D8682_22475.
(12) Dihydrofolate <=> Tetrahydrofolate. Tetrahydrofolate + NAD+ <=> Dihydrofolate + NADH + H+ (R00936, EC 1.5.1.3). Catalysed by dihydrofolate reductase: D8682_19140; dihydromonapterin reductase / dihydrofolate reductase: D8682_01695. Alternatively: Tetrahydrofolate + NADP+ <=> Dihydrofolate + NADPH + H+ (R00939, EC 1.5.1.3). Catalysed by dihydrofolate reductase: D8682_19140; dihydromonapterin reductase / dihydrofolate reductase: D8682_01695.

[PreQ1 biosynthesis, GTP => 7-Aminomethyl-7-deazaguanine (module M00988, complete in this genome)]
(1) GTP => Formamidopyrimidine nucleoside triphosphate. Reaction R00428 (folE), as in step 1 of module M00126.
(2) Formamidopyrimidine nucleoside triphosphate => 2,5-Diaminopyrimidine nucleoside triphosphate. Reaction R05046 (folE), as in step 2 of module M00126.
(3) 2,5-Diaminopyrimidine nucleoside triphosphate => 2,5-Diamino-6-(5'-triphosphoryl-3',4'-trihydroxy-2'-oxopentyl)-amino-4-oxopyrimidine. Reaction R05048 (folE), as in step 3 of module M00126.
(4) 2,5-Diamino-6-(5'-triphosphoryl-3',4'-trihydroxy-2'-oxopentyl)-amino-4-oxopyrimidine => 7,8-Dihydroneopterin 3'-triphosphate. Reaction R04639 (folE), as in step 4 of module M00126.
(5) 7,8-Dihydroneopterin 3'-triphosphate => 6-Carboxy-5,6,7,8-tetrahydropterin. 7,8-Dihydroneopterin 3'-triphosphate + H2O <=> 6-Carboxy-5,6,7,8-tetrahydropterin + Acetaldehyde + Triphosphate (R09959, EC 4.1.2.50). Catalysed by 6-pyruvoyltetrahydropterin/6-carboxytetrahydropterin synthase: queD (D8682_20325).
(6) 6-Carboxy-5,6,7,8-tetrahydropterin => 7-Carboxy-7-carbaguanine. 6-Carboxy-5,6,7,8-tetrahydropterin <=> 7-Carboxy-7-carbaguanine + Ammonia (R10002, EC 4.3.99.3). Catalysed by 7-carboxy-7-deazaguanine synthase: queE (D8682_20320).
(7) 7-Carboxy-7-carbaguanine => 7-Cyano-7-carbaguanine. 2 ATP + Ammonia + 7-Carboxy-7-carbaguanine <=> 2 AMP + 2 Diphosphate + 7-Cyano-7-carbaguanine (R09978, EC 6.3.4.20). Catalysed by 7-cyano-7-deazaguanine synthase: queC (D8682_10305).
(8) 7-Cyano-7-carbaguanine => 7-Aminomethyl-7-carbaguanine. 7-Aminomethyl-7-carbaguanine + 2 NADP+ <=> 7-Cyano-7-carbaguanine + 2 NADPH + 2 H+ (R07605, EC 1.7.1.13). Catalysed by 7-cyano-7-deazaguanine reductase: queF (D8682_20220).

[Molybdenum cofactor biosynthesis, GTP => molybdenum cofactor (module M00880, complete in this genome)]
(1) GTP => (8S)-3',8-Cyclo-7,8-dihydroguanosine 5'-triphosphate. GTP + S-Adenosyl-L-methionine + Reduced acceptor <=> (8S)-3',8-Cyclo-7,8-dihydroguanosine 5'-triphosphate + 5'-Deoxyadenosine + L-Methionine + Acceptor (R09394, EC 4.1.99.22). Catalysed by GTP 3',8-cyclase: moaA (D8682_08270).
(2) (8S)-3',8-Cyclo-7,8-dihydroguanosine 5'-triphosphate => Precursor Z. (8S)-3',8-Cyclo-7,8-dihydroguanosine 5'-triphosphate + H2O <=> Precursor Z + Diphosphate (R11372, EC 4.6.1.17). Catalysed by cyclic pyranopterin monophosphate synthase: moaC (D8682_08260).
(3) Precursor Z => Molybdopterin. Precursor Z + 2 Thiocarboxy-[sulfur-carrier protein] <=> Molybdopterin + 2 Sulfur-carrier protein (R09395, EC 2.8.1.12). Catalysed by molybdopterin synthase catalytic subunit: moaE (D8682_08250).
(4) Molybdopterin => Adenylated molybdopterin. ATP + Molybdopterin <=> Diphosphate + Adenylated molybdopterin (R09726, EC 2.7.7.75). Catalysed by molybdopterin adenylyltransferase: moaB (D8682_08265); molybdopterin adenylyltransferase: D8682_18925.
(5) Adenylated molybdopterin => Molybdoenzyme molybdenum cofactor. Adenylated molybdopterin + Molybdate <=> Molybdoenzyme molybdenum cofactor + AMP + H2O (R09735, EC 2.10.1.1). Catalysed by molybdopterin molybdotransferase: D8682_23280.

[Further reactions]
GTP => 2,5-Diamino-6-(5-phospho-D-ribosylamino)pyrimidin-4(3H)-one. GTP + 4 H2O <=> Formate + 2,5-Diamino-6-(5-phospho-D-ribosylamino)pyrimidin-4(3H)-one + 2 Orthophosphate (R00425, EC 3.5.4.25). Catalysed by GTP cyclohydrolase II: ribA (D8682_03715).
7,8-Dihydroneopterin 3'-triphosphate => 6-Pyruvoyltetrahydropterin. 7,8-Dihydroneopterin 3'-triphosphate <=> 6-Pyruvoyltetrahydropterin + Triphosphate (R04286, EC 4.2.3.12). Catalysed by 6-pyruvoyltetrahydropterin/6-carboxytetrahydropterin synthase: queD.
7,8-Dihydroneopterin 3'-triphosphate <=> 7,8-Dihydromonapterin 3'-triphosphate (R11082, EC 5.1.99.7). Catalysed by D-erythro-7,8-dihydroneopterin triphosphate epimerase: D8682_22530.
7,8-Dihydroneopterin => 7,8-Dihydroxanthopterin. 7,8-Dihydroneopterin + Oxygen <=> 7,8-Dihydroxanthopterin + Formate + Glycolaldehyde (R11037, EC 1.13.11.81). Catalysed by 7,8-dihydroneopterin aldolase/epimerase/oxygenase: D8682_12125.
7,8-Dihydroneopterin <=> 7,8-Dihydromonapterin (R11073, EC 5.1.99.8). Catalysed by 7,8-dihydroneopterin aldolase/epimerase/oxygenase: D8682_12125.
7,8-Dihydromonapterin => 5,6,7,8-Tetrahydromonapterin. 5,6,7,8-Tetrahydromonapterin + NADP+ <=> 7,8-Dihydromonapterin + NADPH + H+ (R11019, EC 1.5.1.50). Catalysed by dihydromonapterin reductase / dihydrofolate reductase: D8682_01695.
4-(beta-D-Ribofuranosyl)aniline 5'-phosphate + 6-Hydroxymethyl-7,8-dihydropterin diphosphate => N-[(7,8-Dihydropterin-6-yl)methyl]-4-(beta-D-ribofuranosyl)aniline 5'-phosphate. 6-Hydroxymethyl-7,8-dihydropterin diphosphate + 4-(beta-D-Ribofuranosyl)aniline 5'-phosphate <=> N-[(7,8-Dihydropterin-6-yl)methyl]-4-(beta-D-ribofuranosyl)aniline 5'-phosphate + Diphosphate (R10339, EC 2.5.1.105). Catalysed by 7,8-dihydropterin-6-yl-methyl-4-(beta-D-ribofuranosyl)aminobenzene 5'-phosphate synthase: D8682_02520.
Dihydrofolate <=> Folate. Dihydrofolate + NAD+ <=> Folate + NADH + H+ (R02235, EC 1.5.1.3). Catalysed by dihydrofolate reductase: D8682_19140.
Folate => Tetrahydrofolate. Tetrahydrofolate + 2 NAD+ <=> Folate + 2 NADH + 2 H+ (R00937, EC 1.5.1.3). Catalysed by dihydrofolate reductase: D8682_19140.
Tetrahydrofolate <=> THF-L-glutamate. ATP + Tetrahydrofolate + L-Glutamate <=> ADP + Orthophosphate + THF-L-glutamate (R00942, EC 6.3.2.17). Catalysed by dihydrofolate synthase / folylpolyglutamate synthase: D8682_22475.
Folate => Tetrahydrofolate. Tetrahydrofolate + 2 NADP+ <=> Folate + 2 NADPH + 2 H+ (R00940, EC 1.5.1.3). Catalysed by dihydrofolate reductase: D8682_19140.
Dihydrofolate <=> Folate. Dihydrofolate + NADP+ <=> Folate + NADPH + H+ (R02236, EC 1.5.1.3). Catalysed by dihydrofolate reductase: D8682_19140.
7,8-Dihydrobiopterin => Tetrahydrobiopterin. Tetrahydrobiopterin + NADP+ <=> 7,8-Dihydrobiopterin + NADPH + H+ (R11765, EC 1.5.1.3). Catalysed by dihydrofolate reductase: D8682_19140.
Molybdoenzyme molybdenum cofactor => Guanylyl molybdenum cofactor. Molybdoenzyme molybdenum cofactor + GTP <=> Guanylyl molybdenum cofactor + Diphosphate (R11581, EC 2.7.7.77). Catalysed by molybdenum cofactor guanylyltransferase: mobA (D8682_15400).
Molybdoenzyme molybdenum cofactor => Cytidylyl molybdenum cofactor. Molybdoenzyme molybdenum cofactor + CTP <=> Cytidylyl molybdenum cofactor + Diphosphate (R11582, EC 2.7.7.76). Catalysed by molybdenum cofactor cytidylyltransferase: D8682_23425.
Chorismate => 4-Amino-4-deoxychorismate. Chorismate + L-Glutamine <=> 4-Amino-4-deoxychorismate + L-Glutamate (R01716, EC 2.6.1.85). Catalysed by para-aminobenzoate synthetase component II: D8682_17210; para-aminobenzoate synthetase component I: D8682_04475.
4-Amino-4-deoxychorismate => 4-Aminobenzoate. 4-Amino-4-deoxychorismate <=> 4-Aminobenzoate + Pyruvate (R05553, EC 4.1.3.38). Catalysed by 4-amino-4-deoxychorismate lyase: D8682_06540.
THF-polyglutamate <=> THF-polyglutamate. ATP + THF-polyglutamate(n) + L-Glutamate <=> ADP + Orthophosphate + THF-polyglutamate(n+1) (R04241, EC 6.3.2.17). Catalysed by dihydrofolate synthase / folylpolyglutamate synthase: D8682_22475.

[Modules complete in this genome]
Tetrahydrofolate biosynthesis, GTP => THF (M00126)
Molybdenum cofactor biosynthesis, GTP => molybdenum cofactor (M00880)
PreQ1 biosynthesis, GTP => 7-Aminomethyl-7-deazaguanine (M00988)
